Lipid metabolism > glycerolipid biosynthesis > phosphatidylethanolamine > CDP-ethanolamine pathway > ethanolamine kinase
Elaeis guineensis, MapMan bin assignment (PLAZA 5.0)

Identifier: 5.2.4.1.2
Parent bin: Lipid metabolism > glycerolipid biosynthesis > phosphatidylethanolamine > CDP-ethanolamine pathway

Genes assigned to this bin (1):
- p5.00_sc00064_p0069
